Lipid metabolism > fatty acid biosynthesis > plastidial fatty acid synthase (ptFAS) system > elongation of exogenous fatty acid chains > medium-chain acyl-ACP synthetase
Eucalyptus grandis, MapMan bin assignment (PLAZA 5.0)

Identifier: 5.1.4.6.1
Parent bin: Lipid metabolism > fatty acid biosynthesis > plastidial fatty acid synthase (ptFAS) system > elongation of exogenous fatty acid chains

Genes assigned to this bin (1):
- LOC104414262 (probable acyl-activating enzyme 16, chloroplastic)
